Organism: Streptomyces palmae. Proteins placed by automatic annotation (unreviewed entries).

Sub-pathway: D-fructose 6-phosphate from N-acetylneuraminate
Step 5 of 5: glucosamine-6-phosphate deaminase (EC 3.5.99.6). Genes: nagB (E4099_12725, A0A4Z0H7N1)
  alpha-D-glucosamine 6-phosphate + H2O = beta-D-fructose 6-phosphate + NH4(+) [RHEA:12172]

Pathway: N-acetylneuraminate degradation (amino-sugar metabolism) in Streptomyces palmae.
